Amino acid metabolism > degradation > arginine > urease accessory protein activities > urease accessory protein (ureD)
Allium sativum, MapMan bin assignment (PLAZA 5.0)

Identifier: 4.2.1.3.1
Parent bin: Amino acid metabolism > degradation > arginine > urease accessory protein activities

Genes assigned to this bin (1):
- Asa4G00790
